Glycolysis/gluconeogenesis in Weissella cibaria KACC 11862
Subsystem of AGORA2 Weissella cibaria KACC 11862, a genome-scale metabolic model of Weissella cibaria KACC 11862, version 2.01. It holds 26 reactions and 35 genes.

reaction | equation | compartment | EC | gene rule | PMID
6-phospho-beta-glucosidase | H2O + Salicin 6-phosphate => 2-(Hydroxymethyl)phenol + D-Glucose 6-phosphate | cytosol | 3.2.1.86 | g.28337.CDS.1618 or g.28337.CDS.1441 or g.28337.CDS.1563 or g.28337.CDS.1125 or g.28337.CDS.1923 or g.28337.CDS.2007 or g.28337.CDS.2013 or g.28337.CDS.1513 | -
alpha-D-Glucose 6-phosphate ketol-isomerase | D-Glucose 6-phosphate <=> beta-D-glucose 6-phosphate | cytosol | 5.3.1.9 | g.28337.CDS.156 | -
beta-D-Glucose 6-phosphate ketol-isomerase | beta-D-glucose 6-phosphate <=> D-Fructose 6-phosphate | cytosol | 5.3.1.9 | g.28337.CDS.156 | -
Phosphofructokinase | ATP + D-Fructose 6-phosphate => ADP + D-Fructose 1,6-bisphosphate + H+ | cytosol | 2.7.1.11 | - | -
Glucose-6-Phosphate Isomerase | D-Glucose 6-phosphate <=> D-Fructose 6-phosphate | cytosol | 5.3.1.9 | 911104.3.284_27.peg | -
phosphoglucomutase | beta D-Glucose 1-phosphate <=> beta-D-glucose 6-phosphate | cytosol | 5.4.2.2 | g.28337.CDS.34 or g.28337.CDS.34 | -
Phosphoglucomutase | D-Glucose 1-phosphate <=> D-Glucose 6-phosphate | cytosol | 5.4.2.2, 5.4.2.5, 5.4.2.8 | g.28337.CDS.34 | -
Salicin 6 phosphate glucohydrolase | H2O + Salicin 6-phosphate => 2-(Hydroxymethyl)phenol + beta-D-glucose 6-phosphate | cytosol | 3.2.1.86 | (g.28337.CDS.1513 or g.28337.CDS.1441 or g.28337.CDS.1563 or g.28337.CDS.1923 or g.28337.CDS.2007 or g.28337.CDS.2013 or g.28337.CDS.1125 or g.28337.CDS.1618) or (g.28337.CDS.1513 or g.28337.CDS.1923 or g.28337.CDS.2013 or g.28337.CDS.2007 or g.28337.CDS.1125 or g.28337.CDS.1441 or g.28337.CDS.1563 or g.28337.CDS.1618) | -
Arbutin 6-phosphate glucohydrolase | Arbutin 6-phosphate + H2O => D-Glucose 6-phosphate + Hydroquinone | cytosol | 3.2.1.86 | g.28337.CDS.1513 or g.28337.CDS.1618 or g.28337.CDS.1125 or g.28337.CDS.2013 or g.28337.CDS.1923 or g.28337.CDS.2007 or g.28337.CDS.1441 or g.28337.CDS.1563 | -
Arbutin 6-phosphate glucohydrolase | Arbutin 6-phosphate + H2O => beta-D-glucose 6-phosphate + Hydroquinone | cytosol | 3.2.1.86 | (g.28337.CDS.1513 or g.28337.CDS.1618 or g.28337.CDS.1563 or g.28337.CDS.1441 or g.28337.CDS.2013 or g.28337.CDS.1923 or g.28337.CDS.2007 or g.28337.CDS.1125) or (g.28337.CDS.1618 or g.28337.CDS.1441 or g.28337.CDS.1563 or g.28337.CDS.1125 or g.28337.CDS.2007 or g.28337.CDS.2013 or g.28337.CDS.1923 or g.28337.CDS.1513) | -
alcohol dehydrogenase (ethanol) | Ethanol + NAD+ <=> Acetaldehyde + H+ + NADH | cytosol | 1.1.1.1, 1.1.1.71 | (g.28337.CDS.2004 or g.28337.CDS.206) or (g.28337.CDS.206 or g.28337.CDS.2004) | -
6-phospho-beta-glucosidase | 6-Phospho-beta-D-glucosyl-(1,4)-D-glucose + H2O => D-Glucose 6-phosphate + D-glucose | cytosol | 3.2.1.86 | (g.28337.CDS.1563 or g.28337.CDS.1441 or g.28337.CDS.2007 or g.28337.CDS.2013 or g.28337.CDS.1923 or g.28337.CDS.1125 or g.28337.CDS.1618 or g.28337.CDS.1513) or (g.28337.CDS.1513 or g.28337.CDS.1563 or g.28337.CDS.1441 or g.28337.CDS.1125 or g.28337.CDS.2007 or g.28337.CDS.2013 or g.28337.CDS.1923 or g.28337.CDS.1618) | -
Hexokinase (D-Glucose:ATP) | ATP + D-glucose => ADP + D-Glucose 6-phosphate + H+ | cytosol | 2.7.1.1, 2.7.1.2 | 911104.3.peg.989 | -
Enolase | D-Glycerate 2-phosphate <=> H2O + Phosphoenolpyruvate | cytosol | 4.2.1.11 | 911104.3.240_3.peg | -
Pyruvate Kinase | ADP + H+ + Phosphoenolpyruvate => ATP + Pyruvate | cytosol | 2.7.1.40 | 911104.3.1093_36.peg | -
L-Lactate Dehydrogenase | L-lactate + NAD+ <=> H+ + NADH + Pyruvate | cytosol | 1.1.1.27 | (g.28337.CDS.939 or g.28337.CDS.26 or g.28337.CDS.600 or g.28337.CDS.823) or (g.28337.CDS.823 or g.28337.CDS.26 or g.28337.CDS.600 or g.28337.CDS.939) | -
fructose-1-phosphate kinase | ATP + D-Fructose 1-phosphate => ADP + D-Fructose 1,6-bisphosphate + H+ | cytosol | 2.7.1.56 | 911104.3.peg.1821 | -
glucose-1-phosphate adenylyltransferase | ATP + D-Glucose 1-phosphate + H+ => ADP alpha-D-glucoside(2-) + Diphosphate | cytosol | 2.7.7.27 | (g.28337.CDS.1399 or g.28337.CDS.1319) and unknown gene | -
ATPD-glucose 6-phosphotransferase | ATP + beta D-glucose => ADP + beta-D-glucose 6-phosphate + H+ | cytosol | 2.7.1.1 | g.28337.CDS.46 | -
pyruvate dehydrogenase (dihydrolipoamide dehydrogenase) | dihydrolipoamide + NAD+ => H+ + lipoamide + NADH | cytosol | 1.8.1.4 | g.28337.CDS.537 | -
Phosphofructokinase | ATP + D-Tagatose 6-phosphate => ADP + H+ + D-Tagatose 1,6-biphosphate | cytosol | 2.7.1.11 | (g.28337.CDS.1129 and g.28337.CDS.1129) or (g.28337.CDS.468 or g.28337.CDS.1157) or g.28337.CDS.2039 | -
Phosphoglycerate Mutase | D-Glycerate 2-phosphate <=> 3-Phospho-D-glycerate | cytosol | 5.4.2.1, 5.4.2.11, 5.4.2.12 | 911104.3.701_33.peg | -
Phosphoglycerate Kinase | 3-Phospho-D-glycerate + ATP <=> 3-Phospho-D-glyceroyl phosphate + ADP | cytosol | 2.7.2.3 | 911104.3.17_30.peg | -
Diphosphoglyceromutase | 3-Phospho-D-glyceroyl phosphate <=> 2,3-bisphosphonato-D-glycerate(5-) + H+ | cytosol | 5.4.2.4 | g.28337.CDS.1777 | -
Glyceraldehyde-3-Phosphate Dehydrogenase | Glyceraldehyde 3-phosphate + NAD+ + phosphate <=> 3-Phospho-D-glyceroyl phosphate + H+ + NADH | cytosol | 1.2.1.12, 1.2.1.59 | 911104.3.16_11.peg | -
Triose-Phosphate Isomerase | Dihydroxyacetone phosphate <=> Glyceraldehyde 3-phosphate | cytosol | 5.3.1.1 | 911104.3.243_45.peg or 911104.3.599_45.peg | -